A KEGG organism pathway
Organism: Parafrankia sp. EAN1pec (Prokaryotes > Bacteria > Actinomycetota > Parafrankia)
Projected from a reference pathway through KEGG orthologs, so not all of it need apply to this organism.

Interactions and regulation (reference wiring, genes placed by orthology):
Key: -> activation, -| inhibition, => induced expression, =| repressed expression, --- binding, -+- dissociation, ..> indirect effect, -/- lost interaction, ... state change.
Franean1_7074 [fruK] is linked to beta-D-Fructose 1,6-bisphosphate (relation type not given)
Mannitol is linked to Franean1_7071 [cmtB]/Franean1_7073 [mtlA] (relation type not given)
Franean1_7071 [cmtB]/Franean1_7073 [mtlA] is linked to D-Mannitol 1-phosphate (relation type not given)

Genes:
Franean1_7071: phosphoenolpyruvate-dependent sugar phosphotransferase system EIIA 2 [K02798; EC 2.7.1.197]
Franean1_7073: PTS system, mannitol-specific IIC subunit [K02800; EC 2.7.1.197]
Franean1_7074: PfkB domain protein [K00882; EC 2.7.1.56]

Name of this pathway: Phosphotransferase system (PTS) - Parafrankia sp. EAN1pec
KEGG pathway fre02060
Class: Environmental Information Processing > Membrane transport
